Organism: Erigeron canadensis
Source: MapMan bin assignment (PLAZA 5.0)

Genes assigned to this bin (2):
- ECA233G4469
- ECA236G3179

MapMan bin: Cell cycle organisation > mitosis and meiosis > meiotic recombination > meiotic crossover > class I interference-sensitive crossover pathway > transverse filament protein of synaptonemal complex (ZYP1/ZIP1)
Identifier: 13.3.5.5.1.3
Parent bin: Cell cycle organisation > mitosis and meiosis > meiotic recombination > meiotic crossover > class I interference-sensitive crossover pathway
